L-proline biosynthesis in Anopheles sinensis

Class: Amino-acid biosynthesis. Proteins placed by automatic annotation (unreviewed entries).

Sub-pathway: L-glutamate 5-semialdehyde from L-glutamate
Step 2 of 2: glutamate-5-semialdehyde dehydrogenase (EC 1.2.1.41); glutamate 5-kinase (EC 2.7.2.11). Genes: ASIC000878 (A0A084VAR3)
  L-glutamate 5-semialdehyde + phosphate + NADP(+) = L-glutamyl 5-phosphate + NADPH + H(+) [RHEA:19541]
  L-glutamate + ATP = L-glutamyl 5-phosphate + ADP [RHEA:14877]

Sub-pathway: L-glutamate 5-semialdehyde from L-ornithine
Step 1 of 1: ornithine aminotransferase (EC 2.6.1.13). Genes: ASIC014964 (A0A084W9Q7)
  a 2-oxocarboxylate + L-ornithine = L-glutamate 5-semialdehyde + an L-alpha-amino acid [RHEA:13877]

Sub-pathway: L-proline from L-glutamate 5-semialdehyde
Step 1 of 1: pyrroline-5-carboxylate reductase (EC 1.5.1.2). Genes: ASIC002486 (A0A084VCD2)
  L-proline + NAD(+) = (S)-1-pyrroline-5-carboxylate + NADH + 2 H(+) [RHEA:14105]
  L-proline + NADP(+) = (S)-1-pyrroline-5-carboxylate + NADPH + 2 H(+) [RHEA:14109]
